Glycerophospholipid metabolism in Gordonia sp. KTR9
Subsystem of Path2Models BMID000000142228, a genome-scale metabolic model of Gordonia sp. KTR9. It holds 14 reactions and 16 genes.
The model assigns no subsystems; reactions are grouped by the KEGG pathway of their KEGG reaction, so a group may be only a fragment of its pathway. Arrows are two-way because the pipeline did not curate directions.

reaction | equation | compartment | EC | gene rule | PMID
CDP-diacylglycerol:L-serine 3-phosphatidyltransferase | H(+) + CMP + 3-sn-phosphatidyl-L-serine <=> a CDP-diacylglycerol + L-serine | intracellular | 2.7.8.8 | KTR9_0578 | -
CTP:phosphatidate cytidyltransferase | H(+) + diphosphate(3-) + a CDP-diacylglycerol <=> H(+) + a 1,2-diacylglycerol-3-phosphate + CTP(3-) | intracellular | 2.7.7.41 | KTR9_2041 | -
acyl-CoA:1-acyl-sn-glycerol-3-phosphate 2-O-acyltransferase | a 1,2-diacylglycerol-3-phosphate + CoA <=> 1-acyl-sn-glycerol 3-phosphate + acyl-CoA | intracellular | 2.3.1.51 | KTR9_3031 | -
acyl-CoA:sn-glycerol-3-phosphate 1-O-acyltransferase | CoA + 1-acyl-sn-glycerol 3-phosphate <=> acyl-CoA + sn-glycerol 3-phosphate(2-) | intracellular | 2.3.1.15 | KTR9_4588 | -
sn-Glycero-3-phosphoethanolamine glycerophosphohydrolase | H2O + sn-glycero-3-phosphoethanolamine zwitterion <=> H(+) + ethanolamine + sn-glycerol 3-phosphate(2-) | intracellular | 3.1.4.2, 3.1.4.46 | KTR9_0149 | -
ethanolamine ammonia-lyase (acetaldehyde-forming) | NH4(+) + acetaldehyde <=> ethanolamine | intracellular | 4.3.1.7 | KTR9_2930 or KTR9_2931 | -
L-1-phosphatidylethanolamine:L-serine phosphatidyltransferase | ethanolamine + 3-sn-phosphatidyl-L-serine <=> sn-glycero-3-phosphoethanolamine zwitterion + L-serine | intracellular | 2.7.8.29 | KTR9_0579 | -
Phsophatidyl-L-serine carboxy-lyase | H(+) + 3-sn-phosphatidyl-L-serine <=> CO(2) + sn-glycero-3-phosphoethanolamine zwitterion | intracellular | 4.1.1.65 | KTR9_0579 | -
sn-Glycerol-3-phosphate:NAD+ 2-oxidoreductase | H(+) + NADH(2-) + glycerone phosphate <=> sn-glycerol 3-phosphate(2-) + NAD(+) | intracellular | 1.1.1.261, 1.1.1.8, 1.1.1.94 | KTR9_3248 | -
sn-Glycerol-3-phosphate:NADP+ 2-oxidoreductase | H(+) + NADPH + glycerone phosphate <=> NADP(+) + sn-glycerol 3-phosphate(2-) | intracellular | 1.1.1.261, 1.1.1.94 | KTR9_3248 | -
sn-Glycerol-3-phosphate:(acceptor) 2-oxidoreductase | H(+) + sn-glycerol 3-phosphate(2-) + FAD <=> H(+) + FADH2 + glycerone phosphate | intracellular | 1.1.5.3, 1.1.99.5 | KTR9_1728 or KTR9_4735 | -
sn-Glycero-3-phosphocholine glycerophosphohydrolase | H2O + L-alpha-glycerophosphocholine <=> H(+) + sn-glycerol 3-phosphate(2-) + choline | intracellular | 3.1.4.2, 3.1.4.46 | KTR9_0149 | -
CDP-diacylglycerol:sn-glycerol-3-phosphate 3-phosphatidyltransferase | H(+) + CMP + 3-(3-sn-phosphatidyl)-sn-glycerol 1-phosphate <=> a CDP-diacylglycerol + sn-glycerol 3-phosphate(2-) | intracellular | 2.7.8.5 | KTR9_2114 or KTR9_2206 or KTR9_2651 or KTR9_4490 | -
CDP-diacylglycerol phosphatidylhydrolase | H2O + a CDP-diacylglycerol <=> 2 H(+) + a 1,2-diacylglycerol-3-phosphate + CMP | intracellular | 3.6.1.26 | KTR9_3755 | -

Genes: KTR9_0578, KTR9_3031, KTR9_4588, KTR9_0149, KTR9_3248, KTR9_1728, KTR9_4735, KTR9_2930, KTR9_2931, KTR9_2041, KTR9_0579, KTR9_3755, KTR9_2114, KTR9_2206, KTR9_2651, KTR9_4490